# External stimuli response > temperature > cold response > cold sensor (COLD1)

Organism: Triticum dicoccoides
Source: MapMan bin assignment (PLAZA 5.0)

Genes assigned to this bin (2):
- TRIDC2AG063050
- TRIDC2BG066900

Identifier: 26.4.3.1
Parent bin: External stimuli response > temperature > cold response
